Fatty acid synthesis in Bacillus plakortidis DSM 19153
Subsystem of EMBL GEMs Bacillus plakortidis DSM 19153, a genome-scale metabolic model of Bacillus plakortidis DSM 19153. It holds 5 reactions and 2 genes.
The model file names no subsystems; reactions are grouped by the subsystem or pathway that their identifiers have in BiGG, VMH, KEGG or MetaCyc, so a group may be only a fragment of its pathway.

reaction | equation | compartment | EC | gene rule | PMID
Fatty acid biosynthesis (n-C16:1) | 2 H+ + Malonyl-[acyl-carrier protein] + Myristoyl-ACP (n-C14:0ACP) + NADPH -> Acyl carrier protein + CO2 + H2O + Cis-hexadec-9-enoyl-[acyl-carrier protein] (n-C16:1) + NADP+ | cytosol | - | - | -
Fatty acid biosynthesis (n-C20:0) | 3 H+ + Malonyl-[acyl-carrier protein] + 2 NADPH + Octadecanoyl-ACP (n-C18:0ACP) -> Acyl carrier protein + CO2 + H2O + 2 NADP+ + Eicosanoyl-ACP (n-C20:0) | cytosol | - | - | -
B-ketoacyl synthetase (octadecanoate) | Acetyl-CoA + 23 H+ + 8 Malonyl-CoA + 16 NADPH -> 8 CO2 + 9 CoA + 7 H2O + 16 NADP+ + Octadecanoate (n-C18:0) | cytosol | 2.3.1.41 | WP_038481453.1 and WP_055736961.1 | -
B-ketoacyl synthetase (n-C18:1) | Acetyl-CoA + 22 H+ + 8 Malonyl-CoA + 15 NADPH -> 8 CO2 + 9 CoA + 7 H2O + 15 NADP+ + Octadecenoate (n-C18:1) | cytosol | - | WP_038481453.1 and WP_055736961.1 | -
B-ketoacyl synthetase (n-C16:1) | Acetyl-CoA + 19 H+ + 7 Malonyl-CoA + 13 NADPH -> 7 CO2 + 8 CoA + 6 H2O + Hexadecenoate (n-C16:1) + 13 NADP+ | cytosol | - | WP_038481453.1 and WP_055736961.1 | -